L-histidine biosynthesis in Novosphingobium subterraneum

Class: Amino-acid biosynthesis. Proteins placed by automatic annotation (unreviewed entries).

Sub-pathway: L-histidine from 5-phospho-alpha-D-ribose 1-diphosphate
Step 1 of 9: ATP phosphoribosyltransferase (EC 2.4.2.17). Genes: hisG (NJ75_00723, A0A0B9AH67)
  1-(5-phospho-beta-D-ribosyl)-ATP + diphosphate = 5-phospho-alpha-D-ribose 1-diphosphate + ATP [RHEA:18473]
Step 2 of 9: phosphoribosyl-ATP diphosphatase (EC 3.6.1.31). Genes: hisE (NJ75_01407, A0A0B8ZYS5)
  1-(5-phospho-beta-D-ribosyl)-ATP + H2O = 1-(5-phospho-beta-D-ribosyl)-5'-AMP + diphosphate + H(+) [RHEA:22828]
Step 3 of 9: phosphoribosyl-AMP cyclohydrolase (EC 3.5.4.19); phosphoribosyl-ATP diphosphatase (EC 3.6.1.31). Genes: NJ75_00500 (A0A0B9AEG9)
  1-(5-phospho-beta-D-ribosyl)-5'-AMP + H2O = 1-(5-phospho-beta-D-ribosyl)-5-[(5-phospho-beta-D-ribosylamino)methylideneamino]imidazole-4-carboxamide [RHEA:20049]
  1-(5-phospho-beta-D-ribosyl)-ATP + H2O = 1-(5-phospho-beta-D-ribosyl)-5'-AMP + diphosphate + H(+) [RHEA:22828]
Step 4 of 9: 1-(5-phosphoribosyl)-5-[(5-phosphoribosylamino)methylideneamino]imidazole-4-carboxamide isomerase (EC 5.3.1.16). Genes: hisA (NJ75_01404, A0A0B9AFX3)
  1-(5-phospho-beta-D-ribosyl)-5-[(5-phospho-beta-D-ribosylamino)methylideneamino]imidazole-4-carboxamide = 5-[(5-phospho-1-deoxy-D-ribulos-1-ylimino)methylamino]-1-(5-phospho-beta-D-ribosyl)imidazole-4-carboxamide [RHEA:15469]
Step 5 of 9: imidazole glycerol-phosphate synthase (EC 4.3.2.10). Genes: hisF (NJ75_01405, A0A0B8ZPV4)
  5-[(5-phospho-1-deoxy-D-ribulos-1-ylimino)methylamino]-1-(5-phospho-beta-D-ribosyl)imidazole-4-carboxamide + L-glutamine = D-erythro-1-(imidazol-4-yl)glycerol 3-phosphate + 5-amino-1-(5-phospho-beta-D-ribosyl)imidazole-4-carboxamide + L-glutamate + H(+) [RHEA:24793]
Step 5 of 9: imidazole glycerol-phosphate synthase (EC 4.3.2.10); glutaminase (EC 3.5.1.2). Genes: hisH (NJ75_01402, A0A0B8ZYS3)
  5-[(5-phospho-1-deoxy-D-ribulos-1-ylimino)methylamino]-1-(5-phospho-beta-D-ribosyl)imidazole-4-carboxamide + L-glutamine = D-erythro-1-(imidazol-4-yl)glycerol 3-phosphate + 5-amino-1-(5-phospho-beta-D-ribosyl)imidazole-4-carboxamide + L-glutamate + H(+) [RHEA:24793]
  L-glutamine + H2O = L-glutamate + NH4(+) [RHEA:15889]
Step 6 of 9: imidazoleglycerol-phosphate dehydratase (EC 4.2.1.19). Genes: hisB (NJ75_01401, A0A0B8ZP92)
  D-erythro-1-(imidazol-4-yl)glycerol 3-phosphate = 3-(imidazol-4-yl)-2-oxopropyl phosphate + H2O [RHEA:11040]
Step 7 of 9: histidinol-phosphate transaminase (EC 2.6.1.9). Genes: hisC (NJ75_01873, A0A0B9A8W5)
  L-histidinol phosphate + 2-oxoglutarate = 3-(imidazol-4-yl)-2-oxopropyl phosphate + L-glutamate [RHEA:23744]
Step 9 of 9: histidinol dehydrogenase (EC 1.1.1.23). Genes: hisD_1 (NJ75_00722, A0A0B9ADF3)
  L-histidinol + 2 NAD(+) + H2O = L-histidine + 2 NADH + 3 H(+) [RHEA:20641]
